2213046.3 (emmamglass/ProbioticsAndWomensHealth): Peptidoglycan biosynthesis
Organism: Robertkochia solimangrovi
8 reactions and 13 genes.
The model file names no subsystems; reactions are grouped by the subsystem or pathway that their identifiers have in BiGG, VMH, KEGG or MetaCyc, so a group may be only a fragment of its pathway.
Gene identifiers with a prefix, such as gaa:HX109_01100, appear to be sequence matches in KEGG and can belong to other species.

1. Undecaprenyl-diphosphate phosphohydrolase (rxn03901_c), EC 3.6.1.27
   Bactoprenyl diphosphate + H2O → Undecaprenylphosphate + Phosphate + 2 H+  (cytosol)
   Genes: gaa:HX109_01100 or gaa:HX109_00225 or gaa:HX109_03810 or sdj:NCTC13534_03031 or cdp:CD241_2088 or ccb:Clocel_0505

2. Udpmurac(Oyl-L-Ala-D-Gamma-Glu-L-Lys-D-Ala-D-Ala):Undecaprenyl-Phosphate Phospho-N-Acetylmuramoyl-Pentapeptide-Transferase (rxn03903_c), EC 2.7.8.13
   UDPMurAc(oyl-L-Ala-D-gamma-Glu-L-Lys-D-Ala-D-Ala) + Undecaprenylphosphate ⇌ MurAc(oyl-L-Ala-D-gamma-Glu-L-Lys-D-Ala-D-Ala)-diphospho- undecaprenol + UMP  (cytosol)
   Genes: gaa:HX109_09640

3. Udp-N-Acetylmuramoyl-L-Alanyl-Gamma-D-Glutamyl-Meso-2,6-Diaminopimeloyl-D-Alanyl-D-Alanine:Undecaprenyl-Phosphate Phospho-N-Acetylmuramoyl-Pentapeptide-Transferase (rxn03904_c), EC 2.7.8.13
   Undecaprenylphosphate + UDP-N-acetylmuramoyl-L-alanyl-D-glutamyl-6-carboxy-L-lysyl-D-alanyl- D-alanine ⇌ UMP + Undecaprenyl-diphospho-N-acetylmuramoyl-L-alanyl-D-glutamyl-meso-2-6-diaminopimeloyl-D-alanyl-D-alanine  (cytosol)
   Genes: gaa:HX109_09640

4. Udp-N-Acetyl-D-Glucosamine:Undecaprenyl-Diphospho-N-Acetylmuramoyl-L-Alanyl-Gamma-D-Glutamyl-Meso-2,6-Diaminopimeloyl-D-Alanyl-D-Alanine 4-Beta-N-Acetylglucosaminlytransferase (rxn03408_c), EC 2.4.1.227
   Undecaprenyl-diphospho-N-acetylmuramoyl-L-alanyl-D-glutamyl-meso-2-6-diaminopimeloyl-D-alanyl-D-alanine + UDP-N-acetylglucosamine ⇌ Undecaprenyl-diphospho-N-acetylmuramoyl--N-acetylglucosamine-L-ala-D-glu-meso-2-6-diaminopimeloyl-D-ala-D-ala + UDP  (cytosol)
   Genes: gaa:HX109_09655 or mcub:MCBB_1444 or lxy:O159_16300

5. Udp-N-Acetyl-D-Glucosamine:N-Acetyl-Alpha-D-Muramyl(Oyl-L-Ala-Gamma-D-Glu-L-Lys-D-Ala-D-Ala)-Diphosphoundecaprenol 4-Beta-N-Acetylglucosaminlytransferase (rxn03933_c), EC 2.4.1.227
   MurAc(oyl-L-Ala-D-gamma-Glu-L-Lys-D-Ala-D-Ala)-diphospho- undecaprenol + UDP-N-acetylglucosamine ⇌ Undecaprenyl-diphospho-N-acetylmuramoyl-(N-acetylglucosamine)-L-alanyl-gamma-D-glutamyl-L-lysyl-D-alanyl-D-alanine + UDP  (cytosol)
   Genes: gaa:HX109_09655 or mcub:MCBB_1444 or lxy:O159_16300

6. Udp-N-Acetylmuramoyl-L-Alanyl-D-Glutamyl-L-Lysine:Alanyl-D-Alanine Ligase (Adp-Forming) (rxn03140_c), EC 6.3.2.10
   UDP-N-acetylmuramoyl-L-alanyl-D-glutamyl-L-lysine + ATP + Ala-Ala ⇌ UDP-N-acetylmuramoyl-L-alanyl-D-glutamyl-L-lysyl-D-alanyl-D-alanine + ADP + Phosphate + H+  (cytosol)
   Genes: net:Neut_0907 or gaa:HX109_08690 or hmo:HM1_1592

7. UDP-N-acetylmuramoyl-L-alanyl-D-glutamate:L-lysine ligase (rxn02010_c), EC 6.3.2.7
   ATP + L-Lysine + UDP-N-acetylmuramoyl-L-alanyl-D-glutamate → UDP-N-acetylmuramoyl-L-alanyl-gamma-D-glutamyl-L-lysine + ADP + Phosphate + H+  (cytosol)

8. UDP-N-acetylmuramoyl-L-alanyl-D-glutamyl-L-lysine:alanyl-D-alanine (rxn03141_c), EC 6.3.2.10
   UDP-N-acetylmuramoyl-L-alanyl-gamma-D-glutamyl-L-lysine + ATP + Ala-Ala → UDPMurAc(oyl-L-Ala-D-gamma-Glu-L-Lys-D-Ala-D-Ala) + ADP + Phosphate + H+  (cytosol)

Genes: gaa:HX109_09655, mcub:MCBB_1444, lxy:O159_16300, gaa:HX109_01100, gaa:HX109_00225, gaa:HX109_03810, sdj:NCTC13534_03031, cdp:CD241_2088, ccb:Clocel_0505, net:Neut_0907, gaa:HX109_08690, hmo:HM1_1592, gaa:HX109_09640